Citrate cycle (TCA cycle) - Xenia sp. Carnegie-2017 (soft corals)
KEGG pathway xen00020
Organism: Xenia sp. Carnegie-2017 (soft corals) (Eukaryotes > Animals > other Eumetazoa > Cnidarians)
Genes are placed on KEGG's reference pathway by orthology. The organism may not use every step.
Class: Metabolism > Carbohydrate metabolism

The citrate cycle (TCA cycle, Krebs cycle) is an important aerobic pathway for the final steps of the oxidation of carbohydrates and fatty acids. The cycle starts with acetyl-CoA, the activated form of acetate, derived from glycolysis and pyruvate oxidation for carbohydrates and from beta oxidation of fatty acids. The two-carbon acetyl group in acetyl-CoA is transferred to the four-carbon compound of oxaloacetate to form the six-carbon compound of citrate. In a series of reactions two carbons in citrate are oxidized to CO2 and the reaction pathway supplies NADH for use in the oxidative phosphorylation and other metabolic processes. The pathway also supplies important precursor metabolites including 2-oxoglutarate. At the end of the cycle the remaining four-carbon part is transformed back to oxaloacetate. According to the genome sequence data, many organisms seem to lack genes for the full cycle, but contain genes for specific segments.

Citrate cycle (TCA cycle, Krebs cycle) (module M00009, complete in this genome)
1. Acetyl-CoA + Oxaloacetate <=> Citrate. Citrate + CoA <=> Acetyl-CoA + H2O + Oxaloacetate (R00351, EC 2.3.3.1). Catalysed by citrate synthase: 124440207.
2. Citrate <=> Isocitrate. Citrate <=> cis-Aconitate + H2O (R01325, EC 4.2.1.3). Catalysed by aconitate hydratase: 124446081, 124449285, 124450664. Then: Isocitrate <=> cis-Aconitate + H2O (R01900, EC 4.2.1.3). Catalysed by aconitate hydratase: 124446081, 124449285, 124450664. Alternatively: Citrate <=> Isocitrate (R01324, EC 4.2.1.3). Catalysed by aconitate hydratase: 124446081, 124449285, 124450664.
3. Isocitrate => 2-Oxoglutarate. Isocitrate + NADP+ <=> Oxalosuccinate + NADPH + H+ (R01899, EC 1.1.1.42). Catalysed by isocitrate dehydrogenase: 124453108, 124433420. Then: Oxalosuccinate <=> 2-Oxoglutarate + CO2 (R00268, EC 1.1.1.42). Catalysed by isocitrate dehydrogenase: 124453108, 124433420. Alternatively: Isocitrate + NADP+ <=> 2-Oxoglutarate + CO2 + NADPH + H+ (R00267, EC 1.1.1.42). Catalysed by isocitrate dehydrogenase: 124453108, 124433420. Alternatively: Isocitrate + NAD+ <=> 2-Oxoglutarate + CO2 + NADH + H+ (R00709, EC 1.1.1.41). Catalysed by isocitrate dehydrogenase (NAD+): 124444958, 124459468, 124447422.
4. 2-Oxoglutarate + Enzyme N6-(lipoyl)lysine => [Dihydrolipoyllysine-residue succinyltransferase] S-succinyldihydrolipoyllysine. 2-Oxoglutarate + Thiamin diphosphate <=> 3-Carboxy-1-hydroxypropyl-ThPP + CO2 (R00621, EC 1.2.4.2). Catalysed by 2-oxoglutarate dehydrogenase E1 component: 124453052. Then: 3-Carboxy-1-hydroxypropyl-ThPP + Enzyme N6-(lipoyl)lysine <=> [Dihydrolipoyllysine-residue succinyltransferase] S-succinyldihydrolipoyllysine + Thiamin diphosphate (R03316, EC 1.2.4.2). Catalysed by 2-oxoglutarate dehydrogenase E1 component: 124453052. Alternatively: 2-Oxoglutarate + Enzyme N6-(lipoyl)lysine <=> [Dihydrolipoyllysine-residue succinyltransferase] S-succinyldihydrolipoyllysine + CO2 (R01700, EC 1.2.4.2). Catalysed by 2-oxoglutarate dehydrogenase E1 component: 124453052.
5. [Dihydrolipoyllysine-residue succinyltransferase] S-succinyldihydrolipoyllysine <=> Succinyl-CoA + Enzyme N6-(dihydrolipoyl)lysine. Succinyl-CoA + Enzyme N6-(dihydrolipoyl)lysine <=> CoA + [Dihydrolipoyllysine-residue succinyltransferase] S-succinyldihydrolipoyllysine (R02570, EC 2.3.1.61). Catalysed by 2-oxoglutarate dehydrogenase E2 component (dihydrolipoamide succinyltransferase): 124441944.
6. Enzyme N6-(dihydrolipoyl)lysine <=> Enzyme N6-(lipoyl)lysine. Enzyme N6-(dihydrolipoyl)lysine + NAD+ <=> Enzyme N6-(lipoyl)lysine + NADH + H+ (R07618, EC 1.8.1.4). Catalysed by dihydrolipoyl dehydrogenase: 124445064.
7. Succinyl-CoA <=> Succinate. GTP + Succinate + CoA <=> GDP + Orthophosphate + Succinyl-CoA (R00432, EC 6.2.1.4). Catalysed by succinyl-CoA synthetase alpha subunit: 124444280; succinyl-CoA synthetase beta subunit: 124434777, 124446312. Alternatively: ITP + Succinate + CoA <=> IDP + Orthophosphate + Succinyl-CoA (R00727, EC 6.2.1.4). Catalysed by succinyl-CoA synthetase alpha subunit: 124444280; succinyl-CoA synthetase beta subunit: 124434777, 124446312.
8. Succinate <=> Fumarate. Quinone + Succinate <=> Hydroquinone + Fumarate (R02164, EC 1.3.5.1). Catalysed by succinate dehydrogenase (ubiquinone) flavoprotein subunit: 124433486; succinate dehydrogenase (ubiquinone) iron-sulfur subunit: 124443668; succinate dehydrogenase (ubiquinone) cytochrome b560 subunit: 124446065; succinate dehydrogenase (ubiquinone) membrane anchor subunit: 124445781.
9. Fumarate <=> (S)-Malate. (S)-Malate <=> Fumarate + H2O (R01082, EC 4.2.1.2). Catalysed by fumarate hydratase, class II: 124440941.
10. (S)-Malate <=> Oxaloacetate. (S)-Malate + NAD+ <=> Oxaloacetate + NADH + H+ (R00342, EC 1.1.1.37). Catalysed by malate dehydrogenase: 124442753; malate dehydrogenase: 124435551, 124449322.

Pyruvate oxidation, pyruvate => acetyl-CoA (module M00307, complete in this genome)
1. Pyruvate + Thiamin diphosphate => 2-(alpha-Hydroxyethyl)thiamine diphosphate. Pyruvate + Thiamin diphosphate <=> 2-(alpha-Hydroxyethyl)thiamine diphosphate + CO2 (R00014, EC 1.2.4.1). Catalysed by pyruvate dehydrogenase E1 component subunit alpha: 124441807; pyruvate dehydrogenase E1 component subunit beta: 124434163.
2. 2-(alpha-Hydroxyethyl)thiamine diphosphate + Enzyme N6-(lipoyl)lysine <=> [Dihydrolipoyllysine-residue acetyltransferase] S-acetyldihydrolipoyllysine + Thiamin diphosphate (R03270, EC 1.2.4.1). Catalysed by pyruvate dehydrogenase E1 component subunit alpha: 124441807; pyruvate dehydrogenase E1 component subunit beta: 124434163.
3. [Dihydrolipoyllysine-residue acetyltransferase] S-acetyldihydrolipoyllysine <=> Acetyl-CoA + Enzyme N6-(dihydrolipoyl)lysine. Acetyl-CoA + Enzyme N6-(dihydrolipoyl)lysine <=> CoA + [Dihydrolipoyllysine-residue acetyltransferase] S-acetyldihydrolipoyllysine (R02569, EC 2.3.1.12). Catalysed by pyruvate dehydrogenase E2 component (dihydrolipoyllysine-residue acetyltransferase): 124435698, 124455462, 124457553.
* Alternative to steps 1-3: Pyruvate => Acetyl-CoA. Pyruvate + CoA + NAD+ <=> Acetyl-CoA + CO2 + NADH + H+ (R00209, EC 1.2.1.104). Catalysed by pyruvate dehydrogenase E1 component subunit alpha: 124441807; pyruvate dehydrogenase E1 component subunit beta: 124434163; dihydrolipoyl dehydrogenase: 124445064; pyruvate dehydrogenase E2 component (dihydrolipoyllysine-residue acetyltransferase): 124435698, 124455462, 124457553.
4. Enzyme N6-(dihydrolipoyl)lysine <=> Enzyme N6-(lipoyl)lysine. Reaction R07618 (124445064), as in step 6 of module M00009.

Further reactions
* Acetyl-CoA + Oxaloacetate <=> Citrate. ATP + Citrate + CoA <=> ADP + Orthophosphate + Acetyl-CoA + Oxaloacetate (R00352, EC 2.3.3.8). Catalysed by ATP citrate (pro-S)-lyase: 124439725.
* Oxaloacetate => Phosphoenolpyruvate. GTP + Oxaloacetate <=> GDP + Phosphoenolpyruvate + CO2 (R00431, EC 4.1.1.32). Catalysed by phosphoenolpyruvate carboxykinase (GTP): 124437646.
* Oxaloacetate => Phosphoenolpyruvate. ITP + Oxaloacetate <=> IDP + Phosphoenolpyruvate + CO2 (R00726, EC 4.1.1.32). Catalysed by phosphoenolpyruvate carboxykinase (GTP): 124437646.
* Pyruvate => Oxaloacetate. ATP + Pyruvate + HCO3- <=> ADP + Orthophosphate + Oxaloacetate (R00344, EC 6.4.1.1). Catalysed by pyruvate carboxylase: 124441973.

Compounds on the reference map, across all species
Pyruvate; Acetyl-CoA; 2-Oxoglutarate; Oxaloacetate; Succinate; Thiamin diphosphate; Phosphoenolpyruvate; Succinyl-CoA; Fumarate; (S)-Malate; Citrate; Isocitrate; cis-Aconitate; 2-(alpha-Hydroxyethyl)thiamine diphosphate; Oxalosuccinate; 3-Carboxy-1-hydroxypropyl-ThPP; Enzyme N6-(lipoyl)lysine; Enzyme N6-(dihydrolipoyl)lysine; [Dihydrolipoyllysine-residue succinyltransferase] S-succinyldihydrolipoyllysine; [Dihydrolipoyllysine-residue acetyltransferase] S-acetyldihydrolipoyllysine

Modules complete in this genome
* Citrate cycle, first carbon oxidation, oxaloacetate => 2-oxoglutarate (M00010)
* Citrate cycle, second carbon oxidation, 2-oxoglutarate => oxaloacetate (M00011)
* Gluconeogenesis, oxaloacetate => fructose-6P (M00003)
* Citrate cycle (TCA cycle, Krebs cycle) (M00009)
* Pyruvate oxidation, pyruvate => acetyl-CoA (M00307)

Related pathways
* Glycolysis / Gluconeogenesis; Ascorbate and aldarate metabolism; Fatty acid biosynthesis; Fatty acid elongation; Fatty acid degradation; Oxidative phosphorylation; Arginine biosynthesis; Alanine, aspartate and glutamate metabolism; Valine, leucine and isoleucine degradation; Tyrosine metabolism; D-Amino acid metabolism; Glyoxylate and dicarboxylate metabolism
